Riboflavin biosynthesis in Psychrosphaera saromensis

Class: Cofactor biosynthesis. Proteins placed by automatic annotation (unreviewed entries).

Sub-pathway: 2-hydroxy-3-oxobutyl phosphate from D-ribulose 5-phosphate
Step 1 of 1: 3,4-dihydroxy-2-butanone-4-phosphate synthase (EC 4.1.99.12). Genes: ribB (BTO11_09355, A0A2S7UV88)
  D-ribulose 5-phosphate = (2S)-2-hydroxy-3-oxobutyl phosphate + formate + H(+) [RHEA:18457]

Sub-pathway: 5-amino-6-(D-ribitylamino)uracil from GTP
Step 2 of 4: diaminohydroxyphosphoribosylaminopyrimidine deaminase (EC 3.5.4.26); 5-amino-6-(5-phosphoribosylamino)uracil reductase (EC 1.1.1.193). Genes: BTO11_09345 (A0A2S7UX54)
  2,5-diamino-6-hydroxy-4-(5-phosphoribosylamino)-pyrimidine + H2O + H(+) = 5-amino-6-(5-phospho-D-ribosylamino)uracil + NH4(+) [RHEA:21868]
  5-amino-6-(5-phospho-D-ribitylamino)uracil + NADP(+) = 5-amino-6-(5-phospho-D-ribosylamino)uracil + NADPH + H(+) [RHEA:17845]

Sub-pathway: riboflavin from 2-hydroxy-3-oxobutyl phosphate and 5-amino-6-(D-ribitylamino)uracil
Step 1 of 2: 6,7-dimethyl-8-ribityllumazine synthase (EC 2.5.1.78). Genes: ribH (BTO11_09360, A0A2S7UV34)
  (2S)-2-hydroxy-3-oxobutyl phosphate + 5-amino-6-(D-ribitylamino)uracil = 6,7-dimethyl-8-(1-D-ribityl)lumazine + phosphate + 2 H2O + H(+) [RHEA:26152]
